GMP biosynthesis in Alloacidobacterium dinghuense

Class: Purine metabolism. Proteins placed by automatic annotation (unreviewed entries).

Sub-pathway: GMP from XMP (L-Gln route)
Step 1 of 1: GMP synthase (glutamine-hydrolyzing) (EC 6.3.5.2). Genes: guaA (H7849_12885, A0A7G8BC30)
  XMP + L-glutamine + ATP + H2O = GMP + L-glutamate + AMP + diphosphate + 2 H(+) [RHEA:11680]
